# Solute transport > channels > copper cation channel (COPT)

Organism: Zea mays
Source: MapMan bin assignment (PLAZA 5.0)

Genes assigned to this bin (7):
- LOC100286321 (copper transporter 1)
- LOC103632817 (copper transporter 5.1)
- LOC103643033 (copper transporter 5.1)
- LOC103646489 (copper transporter 6-like)
- LOC103654559 (copper transporter 4)
- Zm00001eb068890
- Zm00001eb327100

Identifier: 24.3.12
Parent bin: Solute transport > channels
